MapMan bin: DNA damage response > nucleotide excision repair (NER) > global genome nucleotide excision repair (GG-NER) > UV-damaged DNA-binding protein (UV-DDB) heterodimer
Species: Digitaria exilis
Database: MapMan bin assignment (PLAZA 5.0)
Identifier: 14.6.1.3
Parent bin: DNA damage response > nucleotide excision repair (NER) > global genome nucleotide excision repair (GG-NER)
Child terms with annotated genes: DNA damage response > nucleotide excision repair (NER) > global genome nucleotide excision repair (GG-NER) > UV-damaged DNA-binding protein (UV-DDB) heterodimer > ubiquitination complex adapter component DDB1 (2); DNA damage response > nucleotide excision repair (NER) > global genome nucleotide excision repair (GG-NER) > UV-damaged DNA-binding protein (UV-DDB) heterodimer > component DDB2 (2)

DNA damage response > nucleotide excision repair (NER) > global genome nucleotide excision repair (GG-NER) > UV-damaged DNA-binding protein (UV-DDB) heterodimer > ubiquitination complex adapter component DDB1 (2):
Dexi3A01G0014710, Dexi3B01G0014910

DNA damage response > nucleotide excision repair (NER) > global genome nucleotide excision repair (GG-NER) > UV-damaged DNA-binding protein (UV-DDB) heterodimer > component DDB2 (2):
Dexi5A01G0007140, Dexi5B01G0007580
